A KEGG organism pathway
Organism: Superficieibacter sp. HKU1 (Prokaryotes > Bacteria > Enterobacteria > Superficieibacter)
The steps and any description are KEGG's general ones. This genome's genes are matched to them by orthology.

Reactions
* sn-Glycerol 3-phosphate => 1-Acyl-sn-glycerol 3-phosphate. sn-Glycerol 3-phosphate + Acyl-CoA <=> 1-Acyl-sn-glycerol 3-phosphate + CoA (R00851, EC 2.3.1.15). Catalysed by glycerol-3-phosphate O-acyltransferase: plsB (P0H77_21180).
* 1-Acyl-sn-glycerol 3-phosphate => Phosphatidate. Phosphatidate + CoA <=> 1-Acyl-sn-glycerol 3-phosphate + Acyl-CoA (R02241, EC 2.3.1.51). Catalysed by 1-acyl-sn-glycerol-3-phosphate acyltransferase: plsC (P0H77_18975).
* Glycerol => sn-Glycerol 3-phosphate. ATP + Glycerol <=> ADP + sn-Glycerol 3-phosphate (R00847, EC 2.7.1.30). Catalysed by glycerol kinase: glpK (P0H77_00590), P0H77_06945.
* Acyl phosphate + sn-Glycerol 3-phosphate => 1-Acyl-sn-glycerol 3-phosphate. Acyl phosphate + sn-Glycerol 3-phosphate <=> 1-Acyl-sn-glycerol 3-phosphate + Orthophosphate (R12241, EC 2.3.1.275). Catalysed by acyl phosphate:glycerol-3-phosphate acyltransferase: plsY (P0H77_19200).
* 1,2-Diacyl-sn-glycerol => Phosphatidate. ATP + 1,2-Diacyl-sn-glycerol <=> ADP + Phosphatidate (R02240, EC 2.7.1.107). Catalysed by diacylglycerol kinase (ATP): P0H77_21175.
* Digalactosyl-diacylglycerol => 1,2-Diacyl-3-beta-D-galactosyl-sn-glycerol. Digalactosyl-diacylglycerol + H2O <=> 1,2-Diacyl-3-beta-D-galactosyl-sn-glycerol + D-Galactose (R04470, EC 3.2.1.22). Catalysed by alpha-galactosidase: P0H77_15730, P0H77_22520.
* Glycerol <=> Glycerone. Glycerol + NAD+ <=> Glycerone + NADH + H+ (R01034, EC 1.1.1.6). Catalysed by glycerol dehydrogenase: P0H77_19400.
* Glycerone => Glycerone phosphate. ATP + Glycerone <=> ADP + Glycerone phosphate (R01011, EC 2.7.1.29). Catalysed by glycerone kinase: P0H77_03220.
* D-Glycerate => 2-Phospho-D-glycerate. D-Glycerate + ATP <=> 2-Phospho-D-glycerate + ADP (R08572, EC 2.7.1.165). Catalysed by glycerate 2-kinase: P0H77_17255, garK (P0H77_19680).
* Glycerol <=> D-Glyceraldehyde. Glycerol + NADP+ <=> D-Glyceraldehyde + NADPH + H+ (R01041, EC 1.1.1.2). Catalysed by alcohol dehydrogenase (NADP+): P0H77_00285.
* Acyl-[acyl-carrier protein] => Acyl phosphate. Acyl-[acyl-carrier protein] + Orthophosphate <=> Acyl phosphate + Acyl-carrier protein (R12240, EC 2.3.1.274). Catalysed by phosphate acyltransferase: plsX (P0H77_09440).

Compounds on the reference map, across all species
UDP-glucose; Acyl-CoA; sn-Glycerol 3-phosphate; D-Glucose 1-phosphate; Glycerone phosphate; Glycerol; Fatty acid; Acyl-[acyl-carrier protein]; Glycerone; 3-Phospho-D-glycerate; D-Glycerate; Phosphatidate; Triacylglycerol; D-Glyceraldehyde; 2-Phospho-D-glycerate; 1,2-Diacyl-sn-glycerol; 1-Acyl-sn-glycerol 3-phosphate; 3-Hydroxypropanal; 1-Acylglycerol; Acyl phosphate; Propane-1,3-diol; 1,2-Diacyl-3-beta-D-galactosyl-sn-glycerol; 3-D-Glucosyl-1,2-diacylglycerol; 2-Acyl-3-O-(beta-D-galactosyl)-sn-glycerol; 1,2-Diacyl-3-[3-(alpha-D-N-acetylneuraminyl)-beta-D-galactosyl]-sn-glycerol; 3-beta-D-Galactosyl-sn-glycerol; Digalactosyl-diacylglycerol; Acyl1-monogalactosyl-diacylglycerol; Diglucosyldiacylglycerol; Glycerophosphoglycoglycerolipid; Lipoteichoic acid; 1,2-Diacyl-3-alpha-D-glucosyl-sn-glycerol; alpha-Kojibiosyldiacylglycerol; UDP-6-sulfoquinovose; Sulfoquinovosyldiacylglycerol; Glycerophosphoglycoglycerolipid; Lipoteichoic acid; 1,2-Diacyl-3-O-[beta-D-galactosyl-(1->6)-beta-D-galactosyl]-sn-glycerol

Name of this pathway: Glycerolipid metabolism - Superficieibacter sp. HKU1
KEGG pathway supe00561
Class: Metabolism > Lipid metabolism

Related pathways
* Glycolysis / Gluconeogenesis; Fatty acid degradation; Glycerophospholipid metabolism
